One subsystem of Path2Models BMID000000142794, a genome-scale metabolic model of butyrate-producing bacterium SS3/4: 2 reactions and 2 genes.
The model assigns no subsystems; reactions are grouped by the KEGG pathway of their KEGG reaction, so a group may be only a fragment of its pathway. Arrows are two-way because the pipeline did not curate directions.

1. D-alanine:D-alanine ligase (ADP-forming), EC 6.3.2.4
   H(+) + D-alanyl-D-alanine + ADP + phosphate ⇌ 2 D-alanine zwitterion + ATP  (intracellular)
   Genes: CK3_11810
   KEGG R01150

2. alanine racemase, EC 5.1.1.1
   D-alanine zwitterion ⇌ L-alanine zwitterion  (intracellular)
   Genes: CK3_31760
   KEGG R00401

Genes: CK3_11810, CK3_31760

Subsystem: D-Alanine metabolism